Histidine metabolism in Macaca mulatta
Subsystem of 9544 (GEMsforTrophicLevels), a genome-scale metabolic model of Macaca mulatta. It holds 20 reactions and 52 genes.

- acetylcarnosine + CoA + H+ ⇌ acetyl-CoA + carnosine in the cytosol. HMR_4426 (EC 2.3.1.88), encoded by NAA10 or NAA20 or NAA15 or NAA60 or NAA30 or NAA11. PMID 9916263, 11390029, 1127438.
- acetyl-CoA + S-[2-carboxy-1-(1H-imidazol-4-yl)ethyl]-L-cysteine → CoA + H+ + N-acetyl-S-[2-carboxy-1-(1H-imidazol-4-yl)ethyl]-L-cysteine in the cytosol. HMR_5338 (EC 2.3.1.199), encoded by ELOVL5 or ELOVL2 or ELOVL7 or ELOVL4 or ELOVL3 or ELOVL6. PMID 8898873, 11669511.
- H2O + N-acetyl-S-[2-carboxy-1-(1H-imidazol-4-yl)ethyl]-L-cysteine ⇌ acetate + S-[2-carboxy-1-(1H-imidazol-4-yl)ethyl]-L-cysteine in the cytosol. HMR_5339 (EC 3.5.1.-), encoded by NTAN1 or SIRT3 or SIRT5 or SIRT7 or NAAA or ACER3 or SIRT6 or OARD1 or SIRT2 or NTAQ1 or SIRT1 or ACY3 or MACROD2 or MACROD1. PMID 11669511, 8898873.
- 2 H2O + S-[2-carboxy-1-(1H-imidazol-4-yl)ethyl]glutathione ⇌ glutamate + glycine + S-[2-carboxy-1-(1H-imidazol-4-yl)ethyl]-L-cysteine in the cytosol. HMR_5336 (EC 3.5.1.-), encoded by NTAN1 or SIRT3 or SIRT5 or SIRT7 or NAAA or ACER3 or SIRT6 or OARD1 or SIRT2 or NTAQ1 or SIRT1 or ACY3 or MACROD2 or MACROD1.
- 5-formiminotetrahydrofolate + glutamate ⇌ H+ + N-formimino-L-glutamate + THF in the cytosol. HMR_4658 (EC 2.1.2.5), encoded by FTCD. PMID 10773664, 13672973, 14697341, 15272307, 7050870, 9677387.
- H2O + S-[2-carboxy-1-(1H-imidazol-4-yl)ethyl]-L-cysteine → NH4+ + S-[2-carboxy-1-(1H-imidazol-4-yl)ethyl]-3-thiolactate in the cytosol. HMR_5340 (EC 3.5.1.-), encoded by NTAN1 or SIRT3 or SIRT5 or SIRT7 or NAAA or ACER3 or SIRT6 or OARD1 or SIRT2 or NTAQ1 or SIRT1 or ACY3 or MACROD2 or MACROD1. PMID 11669511.
- H2O + imidazole-4-acetaldehyde + NAD+ → 2 H+ + imidazole-4-acetate + NADH in the mitochondria. HMR_8786 (EC 1.2.1.4, 1.2.1.5), encoded by ALDH1B1 or ALDH7A1.
- 4-aminobutyrate + ATP + histidine → AMP + H+ + homocarnosine + PPi in the cytosol. Formation of homocarnosine (EC 6.3.2.11), encoded by CARNS1. PMID 448355, 487087.
- H2O + homocarnosine → 4-aminobutyrate + histidine in the cytosol. Hydrolysis of homocarnosine (EC 3.4.13.18, 3.4.13.20), encoded by ENSMMUG00000008942 or ENSMMUG00000053517. PMID 2334521, 4026801.
- H+ + histidine → CO2 + histamine in the cytosol. HMR_4428 (EC 4.1.1.22, 4.1.1.28), encoded by HDC or DDC. PMID 11513473, 6778871.
- histamine + SAM → H+ + N-methylhistamine + SAH in the cytosol. HMR_4429 (EC 2.1.1.8), encoded by ENSMMUG00000006918.
- H2O + N-methylhistamine + O2 → H+ + H2O2 + methylimidazole-acetaldehyde + NH3 in the cytosol. HMR_4430 (EC 1.4.3.4), encoded by AOC2 or MAOA or MAOB or AOC1.
- H2O + methylimidazole-acetaldehyde + NAD+ → 2 H+ + methylimidazoleacetic acid + NADH in the cytosol. HMR_4431 (EC 1.2.1.5), encoded by ALDH3A1 or ALDH1A3 or ALDH3B2.
- H2O + histamine + O2 → H+ + H2O2 + imidazole-4-acetaldehyde + NH3 in the cytosol. HMR_8783 (EC 1.4.3.6, 1.4.3.21, 1.4.3.22), encoded by AOC2 or AOC1.
- H2O + imidazole-4-acetaldehyde + NAD+ → 2 H+ + imidazole-4-acetate + NADH in the cytosol. HMR_8784 (EC 1.2.1.3), encoded by ALDH1B1 or ALDH3A2 or ALDH9A1 or ALDH7A1.
- histidine → H+ + NH3 + urocanate in the cytosol. HMR_4437 (EC 4.3.1.3), encoded by HAL. PMID 9432011.
- H2O + urocanate → 4-imidazolone-5-propanoate in the cytosol. HMR_4712 (EC 4.2.1.49), encoded by UROC1. PMID 14702039.
- 4-imidazolone-5-propanoate + H2O → H+ + N-formimino-L-glutamate in the cytosol. HMR_4660 (EC 3.5.2.7), encoded by AMDHD1. PMID 13739526, 13914653.
- GSH + urocanate ⇌ S-[2-carboxy-1-(1H-imidazol-4-yl)ethyl]glutathione in the cytosol. HMR_5337 (EC 2.5.1.-), encoded by ARID4B or TYW2 or COX10 or DHDDS or UBIAD1. PMID 11669511.
- histidine + SAM ⇌ H+ + SAH + 3-Methylhistidine in the cytosol. Formation of Methyl-Histidine (EC 2.1.1.-), no gene assigned. PMID 21962087.

Genes: CARNS1, ENSMMUG00000008942, ENSMMUG00000053517, NAA10, NAA20, NAA15, NAA60, NAA30, NAA11, HDC, DDC, ENSMMUG00000006918, AOC2, MAOA, MAOB, AOC1, ALDH3A1, ALDH1A3, ALDH3B2, HAL, FTCD, AMDHD1, UROC1, NTAN1, SIRT3, SIRT5, SIRT7, NAAA, ACER3, SIRT6, OARD1, SIRT2, NTAQ1, SIRT1, ACY3, MACROD2, MACROD1, ARID4B, TYW2, COX10, DHDDS, UBIAD1, ELOVL5, ELOVL2, ELOVL7, ELOVL4, ELOVL3, ELOVL6, ALDH1B1, ALDH3A2, ALDH9A1, ALDH7A1